Organism: Chlamydomonas schloesseri. Proteins placed by automatic annotation (unreviewed entries).

Sub-pathway: CDP-diacylglycerol from sn-glycerol 3-phosphate
Step 1 of 3: glycerol-3-phosphate 1-O-acyltransferase (EC 2.3.1.15). Genes: HYH02_014524 (A0A835VSK1)
  sn-glycerol 3-phosphate + an acyl-CoA = a 1-acyl-sn-glycero-3-phosphate + CoA [RHEA:15325]
Step 3 of 3: phosphatidate cytidylyltransferase (EC 2.7.7.41). Genes: HYH02_002863 (A0A835WSH1), HYH02_006850 (A0A836B5I4)
  a 1,2-diacyl-sn-glycero-3-phosphate + CTP + H(+) = a CDP-1,2-diacyl-sn-glycerol + diphosphate [RHEA:16229]

Not placed at a step:
Other members. Genes: HYH02_006134 (A0A835WJL0)

Pathway: CDP-diacylglycerol biosynthesis (phospholipid metabolism) in Chlamydomonas schloesseri.
